Pathway: Chlorocyclohexane and chlorobenzene degradation - Massilia sp. WG5
KEGG pathway masw00361
Organism: Massilia sp. WG5 (Prokaryotes > Bacteria > Betaproteobacteria > Massilia)
Derived from the reference map by orthology, which does not show that the pathway is active here.
Class: Metabolism > Xenobiotics biodegradation and metabolism

[Reactions]
- Benzene => Phenol. Benzene + Oxygen + NADH + H+ <=> Phenol + NAD+ + H2O (R10042, EC 1.14.13.244). Catalysed by phenol/toluene 2-monooxygenase (NADH) P3/A3: AM586_18620; phenol/toluene 2-monooxygenase (NADH) P1/A1: AM586_18610; phenol/toluene 2-monooxygenase (NADH) P2/A2: AM586_18615; phenol/toluene 2-monooxygenase (NADH) P4/A4: AM586_18625; phenol/toluene 2-monooxygenase (NADH) P5/A5: AM586_18630.
- Phenol => Catechol. Phenol + Oxygen + NADH + H+ <=> Catechol + NAD+ + H2O (R10043, EC 1.14.13.244). Catalysed by phenol/toluene 2-monooxygenase (NADH) P3/A3: AM586_18620; phenol/toluene 2-monooxygenase (NADH) P1/A1: AM586_18610; phenol/toluene 2-monooxygenase (NADH) P2/A2: AM586_18615; phenol/toluene 2-monooxygenase (NADH) P4/A4: AM586_18625; phenol/toluene 2-monooxygenase (NADH) P5/A5: AM586_18630.
- 2,5-Dichloro-carboxymethylenebut-2-en-4-olide => 2,5-Dichloro-4-oxohex-2-enedioate. 2,5-Dichloro-carboxymethylenebut-2-en-4-olide + H2O <=> 2,5-Dichloro-4-oxohex-2-enedioate (R06835, EC 3.1.1.45). Catalysed by carboxymethylenebutenolidase: AM586_05660, AM586_05235.
- Chloroacetic acid => Glycolate. Chloroacetic acid + H2O <=> Glycolate + Hydrochloric acid (R05287, EC 3.8.1.2, 3.8.1.3). Catalysed by 2-haloacid dehalogenase: AM586_21990, AM586_22055, AM586_14205, AM586_11320, AM586_11370; haloacetate dehalogenase: AM586_14005.
- cis-2-Chloro-4-carboxymethylenebut-2-en-1,4-olide => 2-Chloromaleylacetate. cis-2-Chloro-4-carboxymethylenebut-2-en-1,4-olide + H2O <=> 2-Chloromaleylacetate (R05511, EC 3.1.1.45). Catalysed by carboxymethylenebutenolidase: AM586_05660, AM586_05235.
- trans-4-Carboxymethylenebut-2-en-4-olide => 2-Maleylacetate. trans-4-Carboxymethylenebut-2-en-4-olide + H2O <=> 2-Maleylacetate (R06838, EC 3.1.1.45). Catalysed by carboxymethylenebutenolidase: AM586_05660, AM586_05235.
- 4-Chlorocatechol => 3-Chloro-cis,cis-muconate. 4-Chlorocatechol + Oxygen <=> 3-Chloro-cis,cis-muconate (R04258, EC 1.13.11.1). Catalysed by catechol 1,2-dioxygenase: AM586_16550.
- cis-4-Carboxymethylenebut-2-en-4-olide => 2-Maleylacetate. cis-4-Carboxymethylenebut-2-en-4-olide + H2O <=> 2-Maleylacetate (R03893, EC 3.1.1.45). Catalysed by carboxymethylenebutenolidase: AM586_05660, AM586_05235.
- 3-Chloro-cis,cis-muconate => Protoanemonin. 3-Chloro-cis,cis-muconate <=> Protoanemonin + Hydrochloric acid + CO2 (R05390, EC 5.5.1.1). Catalysed by muconate cycloisomerase: AM586_16540.
- Protoanemonin => cis-Acetylacrylate. Protoanemonin + H2O <=> cis-Acetylacrylate (R05510, EC 3.1.1.45). Catalysed by carboxymethylenebutenolidase: AM586_05660, AM586_05235.
- 4-Chlorocatechol => 5-Chloro-2-hydroxymuconic semialdehyde. 4-Chlorocatechol + Oxygen <=> 5-Chloro-2-hydroxymuconic semialdehyde (R05406, EC 1.13.11.2). Catalysed by catechol 2,3-dioxygenase: AM586_18640.
- Tetrachlorocatechol => Tetrachloro-cis,cis-muconate. Tetrachlorocatechol + Oxygen <=> Tetrachloro-cis,cis-muconate (R09134, EC 1.13.11.1). Catalysed by catechol 1,2-dioxygenase: AM586_16550.
- 2,3,5-Trichlorodienelactone => 2,3,5-Trichloromaleylacetate. 2,3,5-Trichlorodienelactone + H2O <=> 2,3,5-Trichloromaleylacetate (R09136, EC 3.1.1.45). Catalysed by carboxymethylenebutenolidase: AM586_05660, AM586_05235.
